L-isoleucine biosynthesis in Aureimonas phyllosphaerae

Class: Amino-acid biosynthesis. Proteins placed by automatic annotation (unreviewed entries).

Sub-pathway: 2-oxobutanoate from L-threonine
Step 1 of 1: threonine ammonia-lyase (EC 4.3.1.19). Genes: ilvA (GGR05_000807, A0A7W6FT70)
  L-threonine = 2-oxobutanoate + NH4(+) [RHEA:22108]

Sub-pathway: L-isoleucine from 2-oxobutanoate
Step 1 of 4: acetolactate synthase (EC 2.2.1.6). Genes: GGR05_002745 (A0A7W6BR81), GGR05_002744 (A0A7W6BUL6)
  2 pyruvate + H(+) = (2S)-2-acetolactate + CO2 [RHEA:25249]
Step 2 of 4: ketol-acid reductoisomerase (NADP(+)) (EC 1.1.1.86); ketol-acid reductoisomerase [NAD(P)(+)] (EC 1.1.1.383). Genes: ilvC (GGR05_002739, A0A7W6FV89)
  (2R)-2,3-dihydroxy-3-methylbutanoate + NADP(+) = (2S)-2-acetolactate + NADPH + H(+) [RHEA:22068]
  (2R,3R)-2,3-dihydroxy-3-methylpentanoate + NADP(+) = (S)-2-ethyl-2-hydroxy-3-oxobutanoate + NADPH + H(+) [RHEA:13493]
Step 3 of 4: dihydroxy-acid dehydratase (EC 4.2.1.9). Genes: ilvD (GGR05_002438, A0A7W6FUP0)
  (2R,3R)-2,3-dihydroxy-3-methylpentanoate = (S)-3-methyl-2-oxopentanoate + H2O [RHEA:27694]
  (2R)-2,3-dihydroxy-3-methylbutanoate = 3-methyl-2-oxobutanoate + H2O [RHEA:24809]
Step 4 of 4: branched-chain-amino-acid transaminase (EC 2.6.1.42). Genes: ilvE (GGR05_001934, A0A7W6FUH3)
  L-valine + 2-oxoglutarate = 3-methyl-2-oxobutanoate + L-glutamate [RHEA:24813]
  L-isoleucine + 2-oxoglutarate = (S)-3-methyl-2-oxopentanoate + L-glutamate [RHEA:24801]
  L-leucine + 2-oxoglutarate = 4-methyl-2-oxopentanoate + L-glutamate [RHEA:18321]
